6-hydroxymethyl-dihydropterin diphosphate biosynthesis IV (Plasmodium) in Ascophyllum nodosum
Subsystem of 16bestgem Ascophyllum nodosum MALE, a genome-scale metabolic model of Ascophyllum nodosum. It holds 3 reactions and 3 genes.

reaction | equation | compartment | EC | gene rule | PMID
GTP 7,8-8,9-dihydrolase | GTP + H2O -> H+ + formate + 7,8-dihydroneopterin 3'-triphosphate | cytosol | - | A_nodosum_M_contig3395_5_1 | -
RXN-18377 | 7,8-dihydroneopterin 3'-triphosphate -> 6-(hydroxymethyl)-7,8-dihydropterin + glycolaldehyde triphosphate | cytosol | - | A_nodosum_M_contig661_6_4 | -
ATP:2-amino-4-hydroxy-6-hydroxymethyl-7,8-dihydropteridine | 6-(hydroxymethyl)-7,8-dihydropterin + ATP -> H+ + (7,8-dihydropterin-6-yl)methyl diphosphate + AMP | cytosol | - | A_nodosum_M_contig1065_40_1 | -

Genes: A_nodosum_M_contig3395_5_1, A_nodosum_M_contig1065_40_1, A_nodosum_M_contig661_6_4